# Chromatin organisation > chromatin structure > DNA wrapping > histone (H2A)

Organism: Oryza sativa ssp. indica
Source: MapMan bin assignment (PLAZA 5.0)

Genes assigned to this bin (13):
OsR498G0101065300.01, OsR498G0305273100.01, OsR498G0305688000.01, OsR498G0306955700.01, OsR498G0509598100.01, OsR498G0510992200.01, OsR498G0714525300.01, OsR498G0714525700.01, OsR498G0714708400.01, OsR498G0816116900.01, OsR498G1018731500.01, OsR498G1221468200.01, OsR498G1221729000.01

Identifier: 12.1.1.1
Parent bin: Chromatin organisation > chromatin structure > DNA wrapping
